Pathway: Phenylalanine, tyrosine and tryptophan biosynthesis - Shinella sumterensis
KEGG pathway ssum00400
Organism: Shinella sumterensis (Prokaryotes > Bacteria > Alphaproteobacteria > Shinella)
Genes are placed on KEGG's reference pathway by orthology. The organism may not use every step.
Class: Metabolism > Amino acid metabolism

## Shikimate pathway, phosphoenolpyruvate + erythrose-4P => chorismate (module M00022, complete in this genome)
Step 1: Phosphoenolpyruvate + D-Erythrose 4-phosphate => 2-Dehydro-3-deoxy-D-arabino-heptonate 7-phosphate. Phosphoenolpyruvate + D-Erythrose 4-phosphate + H2O <=> 2-Dehydro-3-deoxy-D-arabino-heptonate 7-phosphate + Orthophosphate (R01826, EC 2.5.1.54). Catalysed by 3-deoxy-7-phosphoheptulonate synthase: Q9314_18620.
Step 2: 2-Dehydro-3-deoxy-D-arabino-heptonate 7-phosphate => 3-Dehydroquinate. 2-Dehydro-3-deoxy-D-arabino-heptonate 7-phosphate <=> 3-Dehydroquinate + Orthophosphate (R03083, EC 4.2.3.4). Catalysed by 3-dehydroquinate synthase: aroB (Q9314_13280).
Step 3: 3-Dehydroquinate <=> 3-Dehydroshikimate. 3-Dehydroquinate <=> 3-Dehydroshikimate + H2O (R03084, EC 4.2.1.10). Catalysed by 3-dehydroquinate dehydratase II: aroQ (Q9314_03355), aroQ (Q9314_19390), Q9314_23390, aroQ (Q9314_25885).
Step 4: 3-Dehydroshikimate <=> Shikimate. Shikimate + NADP+ <=> 3-Dehydroshikimate + NADPH + H+ (R02413, EC 1.1.1.25). Catalysed by shikimate dehydrogenase: Q9314_10590.
Step 5: Shikimate => Shikimate 3-phosphate. ATP + Shikimate <=> ADP + Shikimate 3-phosphate (R02412, EC 2.7.1.71). Catalysed by shikimate kinase: Q9314_13285.
Step 6: Shikimate 3-phosphate <=> 5-O-(1-Carboxyvinyl)-3-phosphoshikimate. Phosphoenolpyruvate + Shikimate 3-phosphate <=> Orthophosphate + 5-O-(1-Carboxyvinyl)-3-phosphoshikimate (R03460, EC 2.5.1.19). Catalysed by 3-phosphoshikimate 1-carboxyvinyltransferase: aroA (Q9314_07940).
Step 7: 5-O-(1-Carboxyvinyl)-3-phosphoshikimate => Chorismate. 5-O-(1-Carboxyvinyl)-3-phosphoshikimate <=> Chorismate + Orthophosphate (R01714, EC 4.2.3.5). Catalysed by chorismate synthase: aroC (Q9314_06520).

## Tryptophan biosynthesis, chorismate => tryptophan (module M00023, complete in this genome)
Step 1: Chorismate => Anthranilate. Chorismate + Ammonia <=> Anthranilate + Pyruvate + H2O (R00985, EC 4.1.3.27). Catalysed by anthranilate synthase: Q9314_16235. Alternatively: Chorismate + L-Glutamine <=> Anthranilate + Pyruvate + L-Glutamate (R00986, EC 4.1.3.27). Catalysed by anthranilate synthase: Q9314_16235.
Step 2: Anthranilate <=> N-(5-Phospho-D-ribosyl)anthranilate. N-(5-Phospho-D-ribosyl)anthranilate + Diphosphate <=> Anthranilate + 5-Phospho-alpha-D-ribose 1-diphosphate (R01073, EC 2.4.2.18). Catalysed by anthranilate phosphoribosyltransferase: trpD (Q9314_01805).
Step 3: N-(5-Phospho-D-ribosyl)anthranilate <=> 1-(2-Carboxyphenylamino)-1-deoxy-D-ribulose 5-phosphate (R03509, EC 5.3.1.24). Catalysed by phosphoribosylanthranilate isomerase: Q9314_10465.
Step 4: 1-(2-Carboxyphenylamino)-1-deoxy-D-ribulose 5-phosphate <=> Indoleglycerol phosphate. 1-(2-Carboxyphenylamino)-1-deoxy-D-ribulose 5-phosphate <=> Indoleglycerol phosphate + CO2 + H2O (R03508, EC 4.1.1.48). Catalysed by indole-3-glycerol phosphate synthase: trpC (Q9314_01810).
Step 5: Indoleglycerol phosphate <=> L-Tryptophan. L-Serine + Indoleglycerol phosphate <=> L-Tryptophan + D-Glyceraldehyde 3-phosphate + H2O (R02722, EC 4.2.1.20). Catalysed by tryptophan synthase alpha chain: trpA (Q9314_10455); tryptophan synthase beta chain: trpB (Q9314_10460).

## Phenylalanine biosynthesis, chorismate => phenylpyruvate => phenylalanine (module M00024, complete in this genome)
Step 1: Chorismate <=> Prephenate (R01715, EC 5.4.99.5). Catalysed by chorismate mutase: Q9314_12505.
Step 2: Prephenate => Phenylpyruvate. Prephenate <=> Phenylpyruvate + H2O + CO2 (R01373, EC 4.2.1.51). Catalysed by prephenate dehydratase: Q9314_08110.
Step 3: Phenylpyruvate <=> L-Phenylalanine. L-Phenylalanine + 2-Oxoglutarate <=> Phenylpyruvate + L-Glutamate (R00694, EC 2.6.1.1, 2.6.1.57, 2.6.1.9). Catalysed by aspartate aminotransferase: Q9314_11375, Q9314_16630, Q9314_23715; histidinol-phosphate aminotransferase: Q9314_05175, hisC (Q9314_11605); aromatic-amino-acid transaminase: Q9314_09645.

## Tyrosine biosynthesis, chorismate => arogenate => tyrosine (module M00040, complete in this genome)
Step 1: Chorismate <=> Prephenate. Reaction R01715 (Q9314_12505), as in step 1 of module M00024.
Step 2: Prephenate => L-Arogenate. Oxaloacetate + L-Arogenate <=> L-Aspartate + Prephenate (R01731, EC 2.6.1.57). Catalysed by aromatic-amino-acid transaminase: Q9314_09645.
Step 3: L-Arogenate => L-Tyrosine. L-Arogenate + NAD+ <=> L-Tyrosine + CO2 + NADH + H+ (R00732, EC 1.3.1.43). Catalysed by cyclohexadieny/prephenate dehydrogenase: Q9314_13215.

## Tyrosine biosynthesis, chorismate => HPP => tyrosine (module M00025, partly present)
Step 1: Chorismate <=> Prephenate. Reaction R01715 (Q9314_12505), as in step 1 of module M00024.
Step 2: Prephenate <=> 3-(4-Hydroxyphenyl)pyruvate. Prephenate + NAD+ <=> 3-(4-Hydroxyphenyl)pyruvate + CO2 + NADH + H+ (R01728, EC 1.3.1.12). Catalysed by cyclohexadieny/prephenate dehydrogenase: Q9314_13215.
Step 3: 3-(4-Hydroxyphenyl)pyruvate <=> L-Tyrosine. L-Tyrosine + 2-Oxoglutarate <=> 3-(4-Hydroxyphenyl)pyruvate + L-Glutamate (R00734, EC 2.6.1.1, 2.6.1.57, 2.6.1.9). Catalysed by aspartate aminotransferase: Q9314_11375, Q9314_16630, Q9314_23715; histidinol-phosphate aminotransferase: Q9314_05175, hisC; aromatic-amino-acid transaminase: Q9314_09645.

## Further reactions
* L-Arogenate => L-Phenylalanine. L-Arogenate <=> L-Phenylalanine + H2O + CO2 (R00691, EC 4.2.1.51). Catalysed by prephenate dehydratase: Q9314_08110.
* 3-Dehydroshikimate => 3,4-Dihydroxybenzoate. 3-Dehydroshikimate <=> 3,4-Dihydroxybenzoate + H2O (R01627, EC 4.2.1.118). Catalysed by 3-dehydroshikimate dehydratase: Q9314_13740.
* Shikimate <=> 3-Dehydroshikimate. Shikimate + NAD+ <=> 3-Dehydroshikimate + NADH + H+ (R06847, EC 1.1.1.24). Catalysed by quinate/shikimate dehydrogenase (NAD+): Q9314_19400, Q9314_21180, Q9314_26130.
* Indoleglycerol phosphate <=> Indole. Indoleglycerol phosphate <=> Indole + D-Glyceraldehyde 3-phosphate (R02340, EC 4.2.1.20). Catalysed by tryptophan synthase alpha chain: trpA; tryptophan synthase beta chain: trpB.
* Indole => L-Tryptophan. L-Serine + Indole <=> L-Tryptophan + H2O (R00674, EC 4.2.1.20). Catalysed by tryptophan synthase alpha chain: trpA; tryptophan synthase beta chain: trpB.
* Quinate <=> 3-Dehydroquinate. Quinate + NAD+ <=> 3-Dehydroquinate + NADH + H+ (R01872, EC 1.1.1.24). Catalysed by quinate/shikimate dehydrogenase (NAD+): Q9314_19400, Q9314_21180, Q9314_26130.

## Modules complete in this genome
* Shikimate pathway, phosphoenolpyruvate + erythrose-4P => chorismate (M00022)
* Tryptophan biosynthesis, chorismate => tryptophan (M00023)
* Phenylalanine biosynthesis, chorismate => phenylpyruvate => phenylalanine (M00024)
* Tyrosine biosynthesis, chorismate => arogenate => tyrosine (M00040)
